Pathway: Tryptophan metabolism - Adlercreutzia equolifaciens
KEGG pathway aeq00380
Organism: Adlercreutzia equolifaciens (Prokaryotes > Bacteria > Actinomycetota > Adlercreutzia)
Projected from a reference pathway through KEGG orthologs, so not all of it need apply to this organism.
Class: Metabolism > Amino acid metabolism

## Reactions
* Indole-3-acetaldehyde => Indole-3-acetate. Indole-3-acetaldehyde + NAD+ + H2O <=> Indole-3-acetate + NADH + H+ (R02678, EC 1.2.1.3). Catalysed by aldehyde dehydrogenase (NAD+): AEQU_0088.
* (Indol-3-yl)acetamide => Indole-3-acetate. (Indol-3-yl)acetamide + H2O <=> Indole-3-acetate + Ammonia (R03096, EC 3.5.1.4). Catalysed by amidase: AEQU_0033, AEQU_1402.
* 5-Hydroxyindoleacetaldehyde => 5-Hydroxyindoleacetate. 5-Hydroxyindoleacetaldehyde + NAD+ + H2O <=> 5-Hydroxyindoleacetate + H+ + NADH (R04903, EC 1.2.1.3). Catalysed by aldehyde dehydrogenase (NAD+): AEQU_0088.
